Organism: Pontibacter oryzae. Proteins placed by automatic annotation (unreviewed entries).

Other members. Genes: efp (D1627_08020, A0A399SE38)

Pathway: polypeptide chain elongation (protein biosynthesis) in Pontibacter oryzae.
